Organism: Solanum tuberosum
Source: MapMan bin assignment (Mercator4 v7, UniTato)

Genes assigned to this bin (5):
Soltu.DM.01G037850, Soltu.DM.02G020560, Soltu.DM.07G016280, Soltu.DM.01G037870, Soltu.DM.01G037860

MapMan bin: 26 > 11 > 1 > 2 > 1 > 2
Identifier: 26.11.1.2.1.2
Parent bin: 26 > 11 > 1 > 2 > 1
